Pathway: Fructose and mannose metabolism - Actinobacillus equuli subsp. equuli
KEGG pathway aeu00051
Organism: Actinobacillus equuli subsp. equuli (Prokaryotes > Bacteria > other Gammaproteobacteria > Actinobacillus)
Projected from a reference pathway through KEGG orthologs, so not all of it need apply to this organism.
Class: Metabolism > Carbohydrate metabolism

[GDP-Man biosynthesis, Fru-6P => GDP-Man (module M01000, partly present)]
(1) D-Fructose 6-phosphate <=> D-Mannose 6-phosphate. D-Mannose 6-phosphate <=> D-Fructose 6-phosphate (R00772, EC 5.3.1.8). Catalysed by mannose-6-phosphate isomerase: ACEE_10970.
(2) D-Mannose 6-phosphate <=> D-Mannose 1-phosphate (R01818, EC 5.4.2.8). Catalysed by phosphomannomutase: ACEE_04180.
(3) D-Mannose 1-phosphate => GDP-mannose. Reaction R00885. No gene is listed for this step.

[Further reactions]
  D-Fructose => D-Fructose 6-phosphate. ATP + D-Fructose <=> ADP + D-Fructose 6-phosphate (R00760, EC 2.7.1.4). Catalysed by fructokinase: ACEE_07510.
  D-Fructose 6-phosphate => D-Fructose 1,6-bisphosphate. ATP + D-Fructose 6-phosphate <=> ADP + D-Fructose 1,6-bisphosphate (R00756, EC 2.7.1.11). Catalysed by 6-phosphofructokinase 1: ACEE_06150.
  D-Fructose 1,6-bisphosphate => D-Fructose 6-phosphate. D-Fructose 1,6-bisphosphate + H2O <=> D-Fructose 6-phosphate + Orthophosphate (R00762, EC 3.1.3.11). Catalysed by fructose-1,6-bisphosphatase II: ACEE_04015; fructose-1,6-bisphosphatase I: ACEE_11035.
  D-Fructose 1,6-bisphosphate <=> D-Glyceraldehyde 3-phosphate. D-Fructose 1,6-bisphosphate <=> Glycerone phosphate + D-Glyceraldehyde 3-phosphate (R01068, EC 4.1.2.13). Catalysed by fructose-bisphosphate aldolase, class II: ACEE_00450.
  D-Glyceraldehyde 3-phosphate <=> Glycerone phosphate (R01015, EC 5.3.1.1). Catalysed by triosephosphate isomerase (TIM): ACEE_07930.
  D-Fructose 1-phosphate <=> Glycerone phosphate + D-Glyceraldehyde (R02568, EC 4.1.2.13). Catalysed by fructose-bisphosphate aldolase, class II: ACEE_00450.
  D-Fructose 1-phosphate => D-Fructose 1,6-bisphosphate. ATP + D-Fructose 1-phosphate <=> ADP + D-Fructose 1,6-bisphosphate (R13203, EC 2.7.1.56). Catalysed by 1-phosphofructokinase: fruK (ACEE_02215).
  D-Fructose => D-Fructose 1-phosphate. Protein N(pi)-phospho-L-histidine + D-Fructose <=> Protein histidine + D-Fructose 1-phosphate (R03232, EC 2.7.1.202). Catalysed by fructose PTS system EIIBC or EIIC component: ACEE_02210.
  D-Mannose => D-Mannose 6-phosphate. Protein N(pi)-phospho-L-histidine + D-Mannose <=> Protein histidine + D-Mannose 6-phosphate (R02630, EC 2.7.1.191). Catalysed by mannose PTS system EIIAB component: ACEE_09695, ACEE_10950; mannose PTS system EIIC component: ACEE_09690, ACEE_10955; mannose PTS system EIID component: ACEE_09685, ACEE_10960.
  alpha-D-Glucose <=> D-Fructose (R00878, EC 5.3.1.5). Catalysed by xylose isomerase: ACEE_08550.
  D-Mannitol 1-phosphate <=> D-Fructose 6-phosphate. D-Mannitol 1-phosphate + NAD+ <=> D-Fructose 6-phosphate + NADH + H+ (R00758, EC 1.1.1.17). Catalysed by mannitol-1-phosphate 5-dehydrogenase: ACEE_09520.
  D-Mannitol 1-phosphate <=> Mannitol. D-Mannitol 1-phosphate + H2O <=> Mannitol + Orthophosphate (R02167, EC 3.1.3.22). Catalysed by mannitol-1-/sugar-/sorbitol-6-/2-deoxyglucose-6-phosphatase: ACEE_00625.
  Mannitol => D-Mannitol 1-phosphate. Protein N(pi)-phospho-L-histidine + Mannitol <=> Protein histidine + D-Mannitol 1-phosphate (R02704, EC 2.7.1.197). Catalysed by mannitol PTS system EIICBA or EIICB component: ACEE_09525.
